L-valine biosynthesis in Mobiluncus mulieris ATCC 35239

Class: Amino-acid biosynthesis. Proteins placed by automatic annotation (unreviewed entries).

Sub-pathway: L-valine from pyruvate
Step 1 of 4: acetolactate synthase (EC 2.2.1.6). Genes: ilvN (HMPREF0580_1065, E0QQA0)
  2 pyruvate + H(+) = (2S)-2-acetolactate + CO2 [RHEA:25249]
Step 4 of 4: branched-chain-amino-acid transaminase (EC 2.6.1.42). Genes: ilvE (HMPREF0580_1067, E0QQA2)
  L-leucine + 2-oxoglutarate = 4-methyl-2-oxopentanoate + L-glutamate [RHEA:18321]
  L-valine + 2-oxoglutarate = 3-methyl-2-oxobutanoate + L-glutamate [RHEA:24813]
  L-isoleucine + 2-oxoglutarate = (S)-3-methyl-2-oxopentanoate + L-glutamate [RHEA:24801]

Not placed at a step:
Other members. Genes: ilvC (HMPREF0580_1066, E0QQA1)
